Organism: Pedobacter puniceus. Proteins placed by automatic annotation (unreviewed entries).

Sub-pathway: D-glyceraldehyde 3-phosphate and glycerone phosphate from D-glucose
Step 2 of 4: glucose-6-phosphate isomerase (EC 5.3.1.9). Genes: pgi (GJJ64_07745, A0A7K0FMM0)
  alpha-D-glucose 6-phosphate = beta-D-fructose 6-phosphate [RHEA:11816]
Step 3 of 4: 6-phosphofructokinase (EC 2.7.1.11). Genes: pfkA (GJJ64_11095, A0A7K0FR04), pfkA (GJJ64_13385, A0A7K0FRV9)
  beta-D-fructose 6-phosphate + ATP = beta-D-fructose 1,6-bisphosphate + ADP + H(+) [RHEA:16109]
Step 4 of 4: fructose-bisphosphate aldolase (EC 4.1.2.13). Genes: fbaA (GJJ64_02690, A0A7K0FL01)
  beta-D-fructose 1,6-bisphosphate = D-glyceraldehyde 3-phosphate + dihydroxyacetone phosphate [RHEA:14729]

Sub-pathway: D-glyceraldehyde 3-phosphate from glycerone phosphate
Step 1 of 1: triose-phosphate isomerase (EC 5.3.1.1). Genes: tpiA (GJJ64_14545, A0A7K0FSH7)
  D-glyceraldehyde 3-phosphate = dihydroxyacetone phosphate [RHEA:18585]

Sub-pathway: pyruvate from D-glyceraldehyde 3-phosphate
Step 2 of 5: phosphoglycerate kinase (EC 2.7.2.3). Genes: pgk (GJJ64_12935, A0A7K0FSN5)
  (2R)-3-phosphoglycerate + ATP = (2R)-3-phospho-glyceroyl phosphate + ADP [RHEA:14801]
Step 3 of 5: phosphoglycerate mutase (2,3-diphosphoglycerate-dependent) (EC 5.4.2.11); phosphoglycerate mutase (2,3-diphosphoglycerate-independent) (EC 5.4.2.12). Genes: gpmI (GJJ64_01860, A0A7K0FIW6)
  (2R)-2-phosphoglycerate = (2R)-3-phosphoglycerate [RHEA:15901]
Step 4 of 5: phosphopyruvate hydratase (EC 4.2.1.11). Genes: eno (GJJ64_12755, A0A7K0FQC9)
  (2R)-2-phosphoglycerate = phosphoenolpyruvate + H2O [RHEA:10164]
Step 5 of 5: pyruvate kinase (EC 2.7.1.40). Genes: pyk (GJJ64_09150, A0A7K0FNF9)
  pyruvate + ATP = phosphoenolpyruvate + ADP + H(+) [RHEA:18157]

Pathway: glycolysis (carbohydrate degradation) in Pedobacter puniceus.
